Organism: Acinetobacter brisouii CIP 110357. Proteins placed by automatic annotation (unreviewed entries).

Member: anhydro-N-acetylmuramic acid kinase (EC 2.7.1.170). Genes: anmK (P255_02656, V2U8F6)
  1,6-anhydro-N-acetyl-beta-muramate + ATP + H2O = N-acetyl-D-muramate 6-phosphate + ADP + H(+) [RHEA:24952]
Member: UDP-N-acetylmuramate L-alanyl-gamma-D-glutamyl-meso-2,6-diaminoheptanedioate ligase (EC 6.3.2.45). Genes: mpl (P255_02633, V2UPR5)
  UDP-N-acetyl-alpha-D-muramate + L-alanyl-gamma-D-glutamyl-meso-2,6-diaminopimelate + ATP = UDP-N-acetyl-alpha-D-muramoyl-L-alanyl-gamma-D-glutamyl-meso-2,6-diaminopimelate + ADP + phosphate + H(+) [RHEA:29563]
Other members. Genes: nagZ (P255_00499, V2UD25)

Pathway: peptidoglycan recycling (cell wall biogenesis) in Acinetobacter brisouii CIP 110357.
